Organism: Lotus japonicus
Source: MapMan bin assignment (MapMan store resource 543)

Genes assigned to this bin (2):
- lotjagi6g1v0069700
- lotjagi6g1v0069900

MapMan bin: Vesicle trafficking > anterograde trafficking > vesicle tethering > TRAPP-I tethering complex > component TRAPPC5/TRS31
Identifier: 22.1.3.1.5
Parent bin: Vesicle trafficking > anterograde trafficking > vesicle tethering > TRAPP-I tethering complex
